# RNA processing > RNA surveillance > exosome complex > EXO9 core complex > component CSL4

Organism: Zoysia japonica ssp. nagirizaki
Source: MapMan bin assignment (PLAZA 5.0)

Genes assigned to this bin (1):
- Zjn_sc00007.1.g01010.1.sm.mk

Identifier: 16.4.1.1.8
Parent bin: RNA processing > RNA surveillance > exosome complex > EXO9 core complex
